MapMan bin: Protein homeostasis
Species: Eragrostis curvula
Database: MapMan bin assignment (PLAZA 5.0)
Identifier: 19
Child terms with annotated genes: Protein homeostasis > protein quality control (138); Protein homeostasis > ubiquitin-proteasome system (830); Protein homeostasis > autophagy (59); Protein homeostasis > proteolysis (688); Protein homeostasis > protein repair (1)

Protein homeostasis > protein quality control (138):
EJB05_01364, EJB05_01487, EJB05_01937, EJB05_02484, EJB05_02776, EJB05_03259, EJB05_03260, EJB05_03613, EJB05_03697, EJB05_03723, EJB05_03807, EJB05_04150, EJB05_05354, EJB05_05407, EJB05_06131, EJB05_06382, EJB05_06480, EJB05_06602, EJB05_06952, EJB05_06953, EJB05_07000, EJB05_07202, EJB05_07365, EJB05_07506, EJB05_07521,
EJB05_07525, EJB05_08047, EJB05_08225, EJB05_08295, EJB05_08762, EJB05_09365, EJB05_10702, EJB05_10883, EJB05_10895, EJB05_12262, EJB05_13276, EJB05_16787, EJB05_17299, EJB05_17770, EJB05_18115, EJB05_18635, EJB05_19026, EJB05_19029, EJB05_19338, EJB05_19347, EJB05_19714, EJB05_19972, EJB05_20110, EJB05_20429, EJB05_20434,
EJB05_20524, EJB05_20847, EJB05_20874, EJB05_21291, EJB05_21947, EJB05_22009, EJB05_22077, EJB05_23337, EJB05_23698, EJB05_24054, EJB05_25366, EJB05_25567, EJB05_30361, EJB05_31104, EJB05_31700, EJB05_31732, EJB05_31740, EJB05_32803, EJB05_32985, EJB05_33187, EJB05_33195, EJB05_33197, EJB05_33205, EJB05_33559, EJB05_34165,
EJB05_34747, EJB05_35259, EJB05_35869, EJB05_36226, EJB05_36523, EJB05_36601, EJB05_36631, EJB05_36870, EJB05_37721, EJB05_37730, EJB05_37947, EJB05_38163, EJB05_38190, EJB05_38198, EJB05_38328, EJB05_38482, EJB05_40949, EJB05_41969, EJB05_42192, EJB05_42272, EJB05_43182, EJB05_43413, EJB05_43422, EJB05_43594, EJB05_43995,
EJB05_44045, EJB05_44683, EJB05_45674, EJB05_45838, EJB05_46579, EJB05_46755, EJB05_46771, EJB05_46926, EJB05_47371, EJB05_47828, EJB05_48302, EJB05_48445, EJB05_48452, EJB05_48587, EJB05_48589, EJB05_48887, EJB05_49551, EJB05_49615, EJB05_49673, EJB05_49755, EJB05_49763, EJB05_49965, EJB05_50043, EJB05_50821, EJB05_51277,
EJB05_51509, EJB05_51854, EJB05_52166, EJB05_52560, EJB05_52822, EJB05_53851, EJB05_55508, EJB05_55751, EJB05_56218, EJB05_56397, EJB05_56617, EJB05_56731, EJB05_57099

Protein homeostasis > ubiquitin-proteasome system (830):
EJB05_25365, EJB05_51809, EJB05_54699, EJB05_20980, EJB05_45522, EJB05_10172, EJB05_16082, EJB05_01803, EJB05_55634, EJB05_13104, EJB05_07413, EJB05_18130, EJB05_25345, EJB05_24497, EJB05_42903, EJB05_35335, EJB05_36754, EJB05_55662, EJB05_16615, EJB05_48961, EJB05_36468, EJB05_40008, EJB05_43285, EJB05_48340, EJB05_47766,
EJB05_22226, EJB05_06077, EJB05_53475, EJB05_06668, EJB05_03627, EJB05_05048, EJB05_19997, EJB05_03102, EJB05_51677, EJB05_45512, EJB05_53313, EJB05_18929, EJB05_51715, EJB05_51425, EJB05_53284, EJB05_21656, EJB05_19686, EJB05_39452, EJB05_53501, EJB05_47973, EJB05_58035, EJB05_45867, EJB05_37792, EJB05_10585, EJB05_03087,
EJB05_55927, EJB05_45529, EJB05_41450, EJB05_12713, EJB05_30177, EJB05_04669, EJB05_57345, EJB05_38892, EJB05_20267, EJB05_43029, EJB05_33445, EJB05_57031, EJB05_45920, EJB05_02626, EJB05_31189, EJB05_04652, EJB05_21862, EJB05_25587, EJB05_43369, EJB05_06066, EJB05_52169, EJB05_14400, EJB05_23969, EJB05_15031, EJB05_10747,
EJB05_36864, EJB05_38167, EJB05_05389, EJB05_23534, EJB05_45142, EJB05_46375, EJB05_37848, EJB05_39890, EJB05_10715, EJB05_21222, EJB05_34190, EJB05_39485, EJB05_18972, EJB05_17050, EJB05_53307, EJB05_22142, EJB05_38078, EJB05_36722, EJB05_49547, EJB05_24711, EJB05_07215, EJB05_01841, EJB05_21277, EJB05_47951, EJB05_43740,
EJB05_52594, EJB05_35331, EJB05_07847, EJB05_16083, EJB05_21159, EJB05_52596, EJB05_24181, EJB05_42583, EJB05_38985, EJB05_37849, EJB05_10404, EJB05_30071, EJB05_45956, EJB05_18347, EJB05_00955, EJB05_08106, EJB05_16576, EJB05_19183, EJB05_07240, EJB05_35332, EJB05_46662, EJB05_45532, EJB05_47730, EJB05_30430, EJB05_43460,
EJB05_19998, EJB05_52763, EJB05_43031, EJB05_40158, EJB05_23603, EJB05_31173, EJB05_48528, EJB05_42561, EJB05_05597, EJB05_45253, EJB05_25989, EJB05_30080, EJB05_39338, EJB05_45328, EJB05_32934, EJB05_45595, EJB05_45338, EJB05_30868, EJB05_39603, EJB05_18196, EJB05_40364, EJB05_10431, EJB05_43882, EJB05_10805, EJB05_12471,
EJB05_43963, EJB05_25998, EJB05_48832, EJB05_41833, EJB05_41880, EJB05_19222, EJB05_11466, EJB05_10700, EJB05_39472, EJB05_32413, EJB05_03057, EJB05_47704, EJB05_06348, EJB05_03018, EJB05_13568, EJB05_08060, EJB05_42814, EJB05_42221, EJB05_51584, EJB05_41581, EJB05_17588, EJB05_41884, EJB05_29859, EJB05_25061, EJB05_19569,
EJB05_10226, EJB05_54907, EJB05_57684, EJB05_12210, EJB05_42122, EJB05_18053, EJB05_21485, EJB05_25135, EJB05_38101, EJB05_54882, EJB05_07637, EJB05_43498, EJB05_03428, EJB05_19586, EJB05_08877, EJB05_23670, EJB05_21251, EJB05_39647, EJB05_39968, EJB05_57983, EJB05_15901, EJB05_48464, EJB05_18059, EJB05_01461, EJB05_35139,
EJB05_19965, EJB05_19069, EJB05_54169, EJB05_54698, EJB05_50566, EJB05_06993, EJB05_19333, EJB05_29967, EJB05_07996, EJB05_18519, EJB05_37983, EJB05_23521, EJB05_19062, EJB05_40248, EJB05_39068, EJB05_19844, EJB05_53562, EJB05_47752, EJB05_37206, EJB05_39910, EJB05_32970, EJB05_39901, EJB05_16439, EJB05_21144, EJB05_01604,
EJB05_50987, EJB05_16917, EJB05_37243, EJB05_07632, EJB05_15144, EJB05_51577, EJB05_33143, EJB05_07142, EJB05_52149, EJB05_09418, EJB05_57240, EJB05_03931, EJB05_05149, EJB05_21158, EJB05_39249, EJB05_17473, EJB05_48469, EJB05_03875, EJB05_41692, EJB05_42358, EJB05_36724, EJB05_43512, EJB05_46663, EJB05_19320, EJB05_25047,
EJB05_16646, EJB05_20738, EJB05_08012, EJB05_46564, EJB05_31389, EJB05_42406, EJB05_44813, EJB05_50087, EJB05_00632, EJB05_38954, EJB05_00559, EJB05_10726, EJB05_41002, EJB05_34523, EJB05_17592, EJB05_40262, EJB05_23688, EJB05_51365, EJB05_10176, EJB05_50516, EJB05_04898, EJB05_06588, EJB05_23560, EJB05_26478, EJB05_20740,
EJB05_43969, EJB05_43674, EJB05_30169, EJB05_48468, EJB05_11540, EJB05_45918, EJB05_01689, EJB05_43161, EJB05_02995, EJB05_50192, EJB05_52989, EJB05_33873, EJB05_23211, EJB05_36871, EJB05_37799, EJB05_29477, EJB05_20531, EJB05_27251, EJB05_07002, EJB05_57368, EJB05_21247, EJB05_47949, EJB05_30082, EJB05_39459, EJB05_18217,
EJB05_42095, EJB05_48627, EJB05_20062, EJB05_26486, EJB05_36529, EJB05_32575, EJB05_41000, EJB05_39477, EJB05_19358, EJB05_31837, EJB05_19514, EJB05_06910, EJB05_57346, EJB05_33406, EJB05_16367, EJB05_35165, EJB05_05428, EJB05_07301, EJB05_48675, EJB05_37592, EJB05_09601, EJB05_27399, EJB05_02219, EJB05_22854, EJB05_55333,
EJB05_26476, EJB05_05582, EJB05_55210, EJB05_48537, EJB05_05360, EJB05_54640, EJB05_18818, EJB05_47744, EJB05_07368, EJB05_00472, EJB05_21147, EJB05_25032, EJB05_39621, EJB05_38690, EJB05_25064, EJB05_35894, EJB05_14944, EJB05_37953, EJB05_21662, EJB05_22067, EJB05_03698, EJB05_03175, EJB05_12574, EJB05_08672, EJB05_20109,
EJB05_55931, EJB05_45745, EJB05_49625, EJB05_43970, EJB05_11215, EJB05_31815, EJB05_42479, EJB05_45872, EJB05_11637, EJB05_47786, EJB05_10400, EJB05_40196, EJB05_41141, EJB05_40065, EJB05_32288, EJB05_30419, EJB05_13213, EJB05_47585, EJB05_55928, EJB05_02638, EJB05_29580, EJB05_06140, EJB05_31841, EJB05_31572, EJB05_52724,
EJB05_53205, EJB05_39471, EJB05_18588, EJB05_42457, EJB05_33579, EJB05_51578, EJB05_21154, EJB05_20377, EJB05_21908, EJB05_50006, EJB05_25569, EJB05_32793, EJB05_00560, EJB05_56123, EJB05_25457, EJB05_39602, EJB05_11620, EJB05_39650, EJB05_50081, EJB05_06064, EJB05_30013, EJB05_09739, EJB05_09984, EJB05_32769, EJB05_42091,
EJB05_15929, EJB05_17835, EJB05_01890, EJB05_31108, EJB05_42090, EJB05_28048, EJB05_19168, EJB05_56726, EJB05_14942, EJB05_48465, EJB05_51363, EJB05_43708, EJB05_00734, EJB05_43021, EJB05_42489, EJB05_15084, EJB05_53486, EJB05_26961, EJB05_25049, EJB05_10452, EJB05_39378, EJB05_35064, EJB05_08617, EJB05_07321, EJB05_30472,
EJB05_38196, EJB05_35306, EJB05_03162, EJB05_08128, EJB05_56436, EJB05_36584, EJB05_18145, EJB05_44757, EJB05_35163, EJB05_53838, EJB05_26085, EJB05_48736, EJB05_25070, EJB05_32891, EJB05_10436, EJB05_48833, EJB05_31813, EJB05_23017, EJB05_28378, EJB05_04493, EJB05_35093, EJB05_30037, EJB05_19697, EJB05_39008, EJB05_16360,
EJB05_07336, EJB05_00264, EJB05_12953, EJB05_46042, EJB05_36014, EJB05_50842, EJB05_48637, EJB05_43028, EJB05_25074, EJB05_48831, EJB05_31627, EJB05_54883, EJB05_14332, EJB05_03146, EJB05_30833, EJB05_04167, EJB05_56733, EJB05_24494, EJB05_20014, EJB05_33477, EJB05_51268, EJB05_31538, EJB05_32422, EJB05_35237, EJB05_05192,
EJB05_17606, EJB05_52028, EJB05_07773, EJB05_36542, EJB05_08427, EJB05_55321, EJB05_19592, EJB05_12810, EJB05_24458, EJB05_06311, EJB05_07686, EJB05_18016, EJB05_55632, EJB05_30418, EJB05_25073, EJB05_46599, EJB05_42407, EJB05_26627, EJB05_15143, EJB05_47779, EJB05_51466, EJB05_53214, EJB05_53824, EJB05_42102, EJB05_46542,
EJB05_08466, EJB05_27992, EJB05_45623, EJB05_07733, EJB05_36286, EJB05_52145, EJB05_31111, EJB05_41868, EJB05_09733, EJB05_48644, EJB05_23991, EJB05_25063, EJB05_51229, EJB05_11294, EJB05_19421, EJB05_25030, EJB05_17341, EJB05_25068, EJB05_31976, EJB05_00102, EJB05_21168, EJB05_27862, EJB05_44082, EJB05_11610, EJB05_31625,
EJB05_40109, EJB05_07067, EJB05_07161, EJB05_39360, EJB05_08145, EJB05_40066, EJB05_30256, EJB05_36155, EJB05_30471, EJB05_17516, EJB05_53311, EJB05_47990, EJB05_41103, EJB05_30547, EJB05_48384, EJB05_45987, EJB05_23559, EJB05_53281, EJB05_04116, EJB05_07281, EJB05_39465, EJB05_50544, EJB05_48400, EJB05_23869, EJB05_43162,
EJB05_41134, EJB05_53312, EJB05_55269, EJB05_29937, EJB05_07747, EJB05_25055, EJB05_37987, EJB05_01207, EJB05_10362, EJB05_26958, EJB05_48443, EJB05_11640, EJB05_18708, EJB05_47770, EJB05_20268, EJB05_41774, EJB05_44265, EJB05_40062, EJB05_07282, EJB05_42274, EJB05_47798, EJB05_36505, EJB05_09947, EJB05_56939, EJB05_11306,
EJB05_04482, EJB05_48094, EJB05_35153, EJB05_16257, EJB05_41638, EJB05_38831, EJB05_50443, EJB05_39923, EJB05_05390, EJB05_18562, EJB05_33961, EJB05_22054, EJB05_47721, EJB05_37728, EJB05_39041, EJB05_18064, EJB05_20634, EJB05_25043, EJB05_11244, EJB05_25260, EJB05_39478, EJB05_20243, EJB05_08162, EJB05_57037, EJB05_10241,
EJB05_34183, EJB05_33351, EJB05_48845, EJB05_19111, EJB05_52780, EJB05_47413, EJB05_42369, EJB05_48004, EJB05_42125, EJB05_48079, EJB05_42582, EJB05_42971, EJB05_30131, EJB05_26570, EJB05_20000, EJB05_23194, EJB05_53310, EJB05_30816, EJB05_19370, EJB05_50079, EJB05_43741, EJB05_08261, EJB05_51332, EJB05_11958, EJB05_17134,
EJB05_21282, EJB05_41954, EJB05_33774, EJB05_02261, EJB05_33134, EJB05_32577, EJB05_50077, EJB05_21146, EJB05_40082, EJB05_34376, EJB05_57305, EJB05_43405, EJB05_46053, EJB05_41792, EJB05_03650, EJB05_40939, EJB05_54638, EJB05_20369, EJB05_31856, EJB05_05595, EJB05_39473, EJB05_12465, EJB05_18644, EJB05_54895, EJB05_04149,
EJB05_35540, EJB05_11645, EJB05_36049, EJB05_50018, EJB05_07979, EJB05_06063, EJB05_21169, EJB05_24757, EJB05_10443, EJB05_01251, EJB05_55872, EJB05_50187, EJB05_16134, EJB05_47767, EJB05_05348, EJB05_17940, EJB05_19883, EJB05_16125, EJB05_33132, EJB05_56928, EJB05_30551, EJB05_54426, EJB05_30079, EJB05_50524, EJB05_20113,
EJB05_33293, EJB05_21583, EJB05_08311, EJB05_48100, EJB05_53428, EJB05_21119, EJB05_41132, EJB05_13625, EJB05_55703, EJB05_29968, EJB05_30360, EJB05_40934, EJB05_11799, EJB05_46879, EJB05_19544, EJB05_21252, EJB05_54648, EJB05_33127, EJB05_41686, EJB05_11785, EJB05_40885, EJB05_30057, EJB05_24172, EJB05_00470, EJB05_16864,
EJB05_20229, EJB05_56781, EJB05_31203, EJB05_41517, EJB05_06552, EJB05_36274, EJB05_24148, EJB05_34423, EJB05_22201, EJB05_42089, EJB05_18589, EJB05_07823, EJB05_04595, EJB05_19499, EJB05_42231, EJB05_33085, EJB05_30536, EJB05_44544, EJB05_10082, EJB05_46791, EJB05_12795, EJB05_07995, EJB05_37806, EJB05_25988, EJB05_20408,
EJB05_57114, EJB05_17481, EJB05_03828, EJB05_35166, EJB05_19948, EJB05_32776, EJB05_47710, EJB05_25159, EJB05_05480, EJB05_35168, EJB05_02268, EJB05_55311, EJB05_37819, EJB05_32984, EJB05_39487, EJB05_12418, EJB05_11159, EJB05_18869, EJB05_32336, EJB05_25283, EJB05_00524, EJB05_41666, EJB05_44856, EJB05_00060, EJB05_10336,
EJB05_32574, EJB05_36108, EJB05_18974, EJB05_18874, EJB05_20242, EJB05_11634, EJB05_37600, EJB05_21225, EJB05_34191, EJB05_00528, EJB05_17579, EJB05_47600, EJB05_02230, EJB05_24719, EJB05_25994, EJB05_20033, EJB05_28847, EJB05_24594, EJB05_30153, EJB05_35092, EJB05_42093, EJB05_10074, EJB05_33603, EJB05_39484, EJB05_09772,
EJB05_07590, EJB05_07572, EJB05_41834, EJB05_24611, EJB05_07179, EJB05_19184, EJB05_09159, EJB05_22072, EJB05_47697, EJB05_07873, EJB05_18207, EJB05_32576, EJB05_05203, EJB05_22150, EJB05_16834, EJB05_39011, EJB05_48431, EJB05_05352, EJB05_00056, EJB05_42101, EJB05_35875, EJB05_21341, EJB05_04540, EJB05_33465, EJB05_35781,
EJB05_35363, EJB05_41515, EJB05_18022, EJB05_40379, EJB05_56814, EJB05_26705, EJB05_35063, EJB05_43022, EJB05_18917, EJB05_18927, EJB05_00209, EJB05_33255, EJB05_36512, EJB05_19587, EJB05_01918, EJB05_02005, EJB05_10430, EJB05_19989, EJB05_35598, EJB05_14957, EJB05_35422, EJB05_31814, EJB05_46809, EJB05_42997, EJB05_24427,
EJB05_30470, EJB05_20958, EJB05_42562, EJB05_05714, EJB05_08212

Protein homeostasis > autophagy (59):
EJB05_00625, EJB05_01891, EJB05_02100, EJB05_04536, EJB05_07015, EJB05_07219, EJB05_07350, EJB05_08214, EJB05_08227, EJB05_08502, EJB05_08506, EJB05_09603, EJB05_11111, EJB05_12269, EJB05_12321, EJB05_12353, EJB05_12880, EJB05_16417, EJB05_16516, EJB05_16711, EJB05_16769, EJB05_17406, EJB05_17854, EJB05_19169, EJB05_19392,
EJB05_19429, EJB05_20303, EJB05_20571, EJB05_20997, EJB05_21011, EJB05_23388, EJB05_24600, EJB05_25479, EJB05_28337, EJB05_29324, EJB05_29739, EJB05_33306, EJB05_33364, EJB05_35464, EJB05_36096, EJB05_38262, EJB05_38357, EJB05_38540, EJB05_38895, EJB05_38896, EJB05_39116, EJB05_39117, EJB05_40071, EJB05_40216, EJB05_42275,
EJB05_45303, EJB05_47156, EJB05_47832, EJB05_50147, EJB05_51512, EJB05_52065, EJB05_52095, EJB05_56673, EJB05_57177

Protein homeostasis > proteolysis (688):
EJB05_01691, EJB05_40941, EJB05_56079, EJB05_46928, EJB05_47473, EJB05_32416, EJB05_20435, EJB05_05683, EJB05_03245, EJB05_28141, EJB05_54311, EJB05_40866, EJB05_47355, EJB05_39933, EJB05_22656, EJB05_37090, EJB05_38555, EJB05_45758, EJB05_25411, EJB05_21738, EJB05_54912, EJB05_19941, EJB05_06907, EJB05_43052, EJB05_52502,
EJB05_31789, EJB05_34764, EJB05_24588, EJB05_52836, EJB05_54023, EJB05_08355, EJB05_12014, EJB05_52090, EJB05_12144, EJB05_17039, EJB05_46787, EJB05_45103, EJB05_45757, EJB05_28187, EJB05_43364, EJB05_43269, EJB05_46781, EJB05_36852, EJB05_12769, EJB05_20563, EJB05_12152, EJB05_00982, EJB05_43286, EJB05_47497, EJB05_55387,
EJB05_36684, EJB05_21228, EJB05_07595, EJB05_40080, EJB05_45948, EJB05_47901, EJB05_36328, EJB05_33915, EJB05_32346, EJB05_39340, EJB05_44413, EJB05_27465, EJB05_25408, EJB05_43488, EJB05_38508, EJB05_18174, EJB05_48937, EJB05_58122, EJB05_16594, EJB05_46776, EJB05_12709, EJB05_47306, EJB05_04727, EJB05_07731, EJB05_05680,
EJB05_51900, EJB05_28138, EJB05_02720, EJB05_56745, EJB05_47485, EJB05_46769, EJB05_43485, EJB05_10421, EJB05_15713, EJB05_28128, EJB05_33506, EJB05_43362, EJB05_17266, EJB05_32289, EJB05_10770, EJB05_14781, EJB05_19938, EJB05_38715, EJB05_32700, EJB05_52707, EJB05_17806, EJB05_17421, EJB05_45116, EJB05_22975, EJB05_47316,
EJB05_23158, EJB05_33472, EJB05_23768, EJB05_16647, EJB05_45118, EJB05_07609, EJB05_40143, EJB05_43071, EJB05_42148, EJB05_06470, EJB05_46608, EJB05_37674, EJB05_14067, EJB05_42679, EJB05_19876, EJB05_50207, EJB05_51162, EJB05_39651, EJB05_16855, EJB05_38148, EJB05_30654, EJB05_37712, EJB05_56296, EJB05_45126, EJB05_20346,
EJB05_45062, EJB05_51545, EJB05_41108, EJB05_15599, EJB05_45110, EJB05_06861, EJB05_18446, EJB05_07351, EJB05_28387, EJB05_12647, EJB05_37763, EJB05_47331, EJB05_06863, EJB05_42754, EJB05_53923, EJB05_06316, EJB05_34604, EJB05_49430, EJB05_08696, EJB05_17013, EJB05_46780, EJB05_11705, EJB05_34925, EJB05_31176, EJB05_27492,
EJB05_34653, EJB05_09989, EJB05_41268, EJB05_19795, EJB05_28734, EJB05_40070, EJB05_08483, EJB05_12021, EJB05_19730, EJB05_21589, EJB05_38241, EJB05_46334, EJB05_10756, EJB05_52591, EJB05_32357, EJB05_31177, EJB05_43062, EJB05_57888, EJB05_12163, EJB05_19942, EJB05_30562, EJB05_14077, EJB05_18134, EJB05_34778, EJB05_16582,
EJB05_19422, EJB05_32434, EJB05_40683, EJB05_20225, EJB05_30568, EJB05_16651, EJB05_34431, EJB05_20347, EJB05_30565, EJB05_19803, EJB05_06479, EJB05_49854, EJB05_16252, EJB05_06268, EJB05_28130, EJB05_16046, EJB05_47627, EJB05_05679, EJB05_51901, EJB05_19939, EJB05_43053, EJB05_57012, EJB05_37642, EJB05_27507, EJB05_23675,
EJB05_05682, EJB05_16546, EJB05_42028, EJB05_45123, EJB05_14066, EJB05_47050, EJB05_27708, EJB05_04440, EJB05_12376, EJB05_10417, EJB05_46645, EJB05_19936, EJB05_47053, EJB05_04728, EJB05_14118, EJB05_35868, EJB05_47486, EJB05_24065, EJB05_07584, EJB05_46786, EJB05_08499, EJB05_06902, EJB05_03385, EJB05_00999, EJB05_45514,
EJB05_45302, EJB05_02704, EJB05_44693, EJB05_42780, EJB05_06136, EJB05_13264, EJB05_45105, EJB05_00336, EJB05_37106, EJB05_46785, EJB05_43354, EJB05_07596, EJB05_06860, EJB05_45756, EJB05_05648, EJB05_40557, EJB05_47315, EJB05_49374, EJB05_04871, EJB05_58057, EJB05_25631, EJB05_57125, EJB05_43268, EJB05_05692, EJB05_45008,
EJB05_50128, EJB05_30847, EJB05_53178, EJB05_14782, EJB05_42015, EJB05_46775, EJB05_20321, EJB05_06241, EJB05_34777, EJB05_28432, EJB05_06859, EJB05_28145, EJB05_35841, EJB05_12016, EJB05_16589, EJB05_42265, EJB05_18451, EJB05_45117, EJB05_51797, EJB05_52605, EJB05_35539, EJB05_00838, EJB05_16626, EJB05_47307, EJB05_45552,
EJB05_19414, EJB05_56292, EJB05_10271, EJB05_44553, EJB05_04439, EJB05_03383, EJB05_52601, EJB05_49434, EJB05_02735, EJB05_55657, EJB05_19512, EJB05_32292, EJB05_07610, EJB05_28735, EJB05_20523, EJB05_46193, EJB05_49748, EJB05_20569, EJB05_15605, EJB05_00984, EJB05_37606, EJB05_28359, EJB05_23166, EJB05_43738, EJB05_03420,
EJB05_02194, EJB05_28544, EJB05_46422, EJB05_24150, EJB05_12372, EJB05_06873, EJB05_41161, EJB05_25473, EJB05_15954, EJB05_17040, EJB05_27462, EJB05_56605, EJB05_56286, EJB05_20353, EJB05_45113, EJB05_18177, EJB05_55626, EJB05_19222, EJB05_43671, EJB05_56669, EJB05_36476, EJB05_21691, EJB05_18721, EJB05_55659, EJB05_25402,
EJB05_12010, EJB05_46406, EJB05_34428, EJB05_43063, EJB05_53179, EJB05_36359, EJB05_52655, EJB05_56559, EJB05_37764, EJB05_06559, EJB05_32937, EJB05_02597, EJB05_28731, EJB05_42244, EJB05_06918, EJB05_37779, EJB05_19925, EJB05_03776, EJB05_30957, EJB05_45127, EJB05_05142, EJB05_31601, EJB05_36486, EJB05_40894, EJB05_28129,
EJB05_43225, EJB05_52600, EJB05_51977, EJB05_03423, EJB05_06657, EJB05_15955, EJB05_37767, EJB05_18659, EJB05_56477, EJB05_18439, EJB05_47363, EJB05_50678, EJB05_53667, EJB05_30426, EJB05_51815, EJB05_05365, EJB05_40615, EJB05_07693, EJB05_12017, EJB05_30564, EJB05_19807, EJB05_46715, EJB05_08697, EJB05_52708, EJB05_04730,
EJB05_07611, EJB05_01541, EJB05_21709, EJB05_30332, EJB05_23992, EJB05_56630, EJB05_09744, EJB05_19974, EJB05_45112, EJB05_56295, EJB05_05685, EJB05_03842, EJB05_18072, EJB05_14064, EJB05_16543, EJB05_05678, EJB05_51244, EJB05_28142, EJB05_31571, EJB05_27509, EJB05_05637, EJB05_43073, EJB05_38641, EJB05_00834, EJB05_45096,
EJB05_08726, EJB05_57014, EJB05_10736, EJB05_33500, EJB05_17042, EJB05_28736, EJB05_28115, EJB05_53721, EJB05_37105, EJB05_14109, EJB05_36367, EJB05_02824, EJB05_52244, EJB05_16036, EJB05_57163, EJB05_20451, EJB05_57110, EJB05_12007, EJB05_06239, EJB05_36785, EJB05_06273, EJB05_38686, EJB05_53173, EJB05_35255, EJB05_53855,
EJB05_51273, EJB05_30711, EJB05_30179, EJB05_10285, EJB05_47194, EJB05_19921, EJB05_05681, EJB05_51514, EJB05_53234, EJB05_24435, EJB05_41252, EJB05_00312, EJB05_50719, EJB05_34453, EJB05_18734, EJB05_19995, EJB05_06874, EJB05_07198, EJB05_19804, EJB05_35490, EJB05_45115, EJB05_57090, EJB05_06032, EJB05_16765, EJB05_25498,
EJB05_41536, EJB05_04869, EJB05_36329, EJB05_05684, EJB05_31791, EJB05_57158, EJB05_02923, EJB05_34631, EJB05_18444, EJB05_54970, EJB05_12012, EJB05_12018, EJB05_07612, EJB05_11718, EJB05_13308, EJB05_34422, EJB05_38493, EJB05_34427, EJB05_36789, EJB05_09691, EJB05_13350, EJB05_32701, EJB05_20136, EJB05_45351, EJB05_18970,
EJB05_10606, EJB05_32698, EJB05_47833, EJB05_40609, EJB05_12022, EJB05_10309, EJB05_29460, EJB05_13695, EJB05_34605, EJB05_49508, EJB05_50720, EJB05_53826, EJB05_48747, EJB05_11486, EJB05_49747, EJB05_50721, EJB05_28732, EJB05_19856, EJB05_16596, EJB05_57230, EJB05_24467, EJB05_51181, EJB05_20631, EJB05_08500, EJB05_01787,
EJB05_01661, EJB05_56220, EJB05_04132, EJB05_05647, EJB05_21490, EJB05_45124, EJB05_34760, EJB05_20050, EJB05_53223, EJB05_17426, EJB05_17041, EJB05_15606, EJB05_30659, EJB05_54020, EJB05_05523, EJB05_27490, EJB05_15830, EJB05_46761, EJB05_43365, EJB05_06862, EJB05_58098, EJB05_00375, EJB05_17539, EJB05_55765, EJB05_12590,
EJB05_12015, EJB05_00977, EJB05_50410, EJB05_10768, EJB05_34652, EJB05_08660, EJB05_16884, EJB05_34654, EJB05_33480, EJB05_10764, EJB05_31398, EJB05_51976, EJB05_15837, EJB05_43072, EJB05_43487, EJB05_27487, EJB05_04378, EJB05_47334, EJB05_29930, EJB05_06267, EJB05_30559, EJB05_06872, EJB05_15838, EJB05_45759, EJB05_12923,
EJB05_19937, EJB05_06858, EJB05_20557, EJB05_20301, EJB05_06271, EJB05_42782, EJB05_36755, EJB05_34650, EJB05_19922, EJB05_08373, EJB05_12922, EJB05_53668, EJB05_34629, EJB05_14783, EJB05_10750, EJB05_47915, EJB05_16268, EJB05_19610, EJB05_47343, EJB05_55919, EJB05_13256, EJB05_23159, EJB05_57162, EJB05_23197, EJB05_28139,
EJB05_17038, EJB05_04337, EJB05_29413, EJB05_08266, EJB05_39784, EJB05_44698, EJB05_21991, EJB05_36351, EJB05_23764, EJB05_15844, EJB05_46698, EJB05_06281, EJB05_25420, EJB05_16753, EJB05_56285, EJB05_42146, EJB05_08482, EJB05_45898, EJB05_05689, EJB05_05688, EJB05_15730, EJB05_33503, EJB05_41888, EJB05_43119, EJB05_05638,
EJB05_43650, EJB05_18445, EJB05_46873, EJB05_04719, EJB05_23763, EJB05_05506, EJB05_16650, EJB05_05677, EJB05_23779, EJB05_57021, EJB05_42043, EJB05_36349, EJB05_37103, EJB05_12924, EJB05_43486, EJB05_28127, EJB05_27969, EJB05_34767, EJB05_53174, EJB05_23616, EJB05_07585, EJB05_00967, EJB05_50810, EJB05_19744, EJB05_51011,
EJB05_22531, EJB05_15856, EJB05_37761, EJB05_28723, EJB05_09685, EJB05_16542, EJB05_02944, EJB05_41727, EJB05_36204, EJB05_29414, EJB05_24872, EJB05_00981, EJB05_40563, EJB05_44420, EJB05_13338, EJB05_54952, EJB05_37765, EJB05_58056, EJB05_24590, EJB05_38682, EJB05_34625, EJB05_21212, EJB05_53484, EJB05_22592, EJB05_09130,
EJB05_12142, EJB05_51708, EJB05_43061, EJB05_52712, EJB05_34426, EJB05_16847, EJB05_32351, EJB05_06355, EJB05_56232, EJB05_10754, EJB05_06736, EJB05_23167, EJB05_38246, EJB05_15847, EJB05_36224, EJB05_34015, EJB05_19086, EJB05_37766, EJB05_48349, EJB05_04729, EJB05_43358, EJB05_53828, EJB05_15968, EJB05_55642, EJB05_01008,
EJB05_55625, EJB05_43347, EJB05_54081, EJB05_42756, EJB05_52127, EJB05_21973, EJB05_13069, EJB05_57161, EJB05_50475, EJB05_56665, EJB05_47859, EJB05_31554, EJB05_46056

Protein homeostasis > protein repair (1):
EJB05_39074
